Steroid degradation - Xanthomonas vesicatoria
KEGG pathway xve00984
Organism: Xanthomonas vesicatoria (Prokaryotes > Bacteria > other Gammaproteobacteria > Xanthomonas)
Genes are placed on KEGG's reference pathway by orthology. The organism may not use every step.
Class: Metabolism > Xenobiotics biodegradation and metabolism

## Reactions
- 3-[(3aS,4S,5R,7aS)-5-Hydroxy-7a-methyl-1-oxooctahydro-1H-inden-4-yl]-3-oxopropanoyl-CoA => Acetyl-CoA + (3aS,4S,5R,7aS)-5-Hydroxy-7a-methyl-1-oxooctahydro-1H-indene-4-carboxyl-CoA. 3-[(3aS,4S,5R,7aS)-5-Hydroxy-7a-methyl-1-oxooctahydro-1H-inden-4-yl]-3-oxopropanoyl-CoA + CoA <=> (3aS,4S,5R,7aS)-5-Hydroxy-7a-methyl-1-oxooctahydro-1H-indene-4-carboxyl-CoA + Acetyl-CoA (R13479, EC 2.3.1.16). Catalysed by acetyl-CoA acyltransferase: BJD12_01490.
- 9-Carboxy-6-methyl-3,7-dioxononanoyl-CoA => Acetyl-CoA + 7-Carboxy-4-methyl-5-oxoheptanoyl-CoA. 9-Carboxy-6-methyl-3,7-dioxononanoyl-CoA + CoA <=> 7-Carboxy-4-methyl-5-oxoheptanoyl-CoA + Acetyl-CoA (R13483, EC 2.3.1.16). Catalysed by acetyl-CoA acyltransferase: BJD12_01490.
- 3,24-Dioxocholest-4-en-26-oyl-CoA => Propanoyl-CoA + 3-Oxochol-4-en-24-oyl-CoA. 3,24-Dioxocholest-4-en-26-oyl-CoA + CoA <=> 3-Oxochol-4-en-24-oyl-CoA + Propanoyl-CoA (R13467, EC 2.3.1.16). Catalysed by acetyl-CoA acyltransferase: BJD12_01490.
- 3,22-Dioxochol-4-en-24-oyl-CoA => Acetyl-CoA + 3-Oxopregnene-20-carboxyl-CoA. 3,22-Dioxochol-4-en-24-oyl-CoA + CoA <=> 3-Oxopregnene-20-carboxyl-CoA + Acetyl-CoA (R13471, EC 2.3.1.16). Catalysed by acetyl-CoA acyltransferase: BJD12_01490.
